Organism: Chryseobacterium rhizoplanae. Proteins placed by automatic annotation (unreviewed entries).

Sub-pathway: D-xylulose 5-phosphate from L-arabinose (bacterial route)
Step 1 of 3: L-arabinose isomerase (EC 5.3.1.4). Genes: araA (SAMN06265171_101400, A0A521ASW9)
  beta-L-arabinopyranose = L-ribulose [RHEA:14821]
Step 2 of 3: ribulokinase (EC 2.7.1.16). Genes: SAMN06265171_101398 (A0A521ASH1)
  L-ribulose + ATP = L-ribulose 5-phosphate + ADP + H(+) [RHEA:22072]

Pathway: L-arabinose degradation via L-ribulose (carbohydrate degradation) in Chryseobacterium rhizoplanae.
